Galactose metabolism in Lentilactobacillus kosonis

Class: Carbohydrate metabolism. Proteins placed by automatic annotation (unreviewed entries).

Member: galactokinase (EC 2.7.1.6). Genes: galK (NBRC111893_775, A0A401FJS3)
  alpha-D-galactose + ATP = alpha-D-galactose 1-phosphate + ADP + H(+) [RHEA:13553]
Member: UDP-glucose--hexose-1-phosphate uridylyltransferase (EC 2.7.7.12). Genes: galT (NBRC111893_777, A0A401FK90)
  alpha-D-galactose 1-phosphate + UDP-alpha-D-glucose = alpha-D-glucose 1-phosphate + UDP-alpha-D-galactose [RHEA:13989]
Member: UDP-glucose 4-epimerase (EC 5.1.3.2). Genes: NBRC111893_776 (A0A401FJR3)
  UDP-alpha-D-glucose = UDP-alpha-D-galactose [RHEA:22168]
